Complex: Predicted complex IHO1-PCTP-TPPP
Organism: Homo sapiens
Complex Portal accession: CPX-16778

Components:
TPPP (Tubulin polymerization-promoting protein, UniProt O94811)
IHO1 (Interactor of HORMAD1 protein 1, UniProt Q8IYA8)
PCTP (Phosphatidylcholine transfer protein, UniProt Q9UKL6)

hu.MAP: huMAP3_14651.1
Evidence: machine learning method evidence used in automatic assertion (ECO:0008004)